FMN biosynthesis in Pseudovirgaria hyperparasitica

Class: Cofactor biosynthesis. Proteins placed by automatic annotation (unreviewed entries).

Sub-pathway: FMN from riboflavin (ATP route)
Step 1 of 1: riboflavin kinase (EC 2.7.1.26). Genes: EJ05DRAFT_436250 (A0A6A6WBM3)
  riboflavin + ATP = FMN + ADP + H(+) [RHEA:14357]
